# Ribosome - Ruminiclostridium papyrosolvens
KEGG pathway rpay03010
Organism: Ruminiclostridium papyrosolvens (Prokaryotes > Bacteria > Clostridia > Ruminiclostridium)
Derived from the reference map by orthology, which does not show that the pathway is active here.
Class: Genetic Information Processing > Translation

## Genes
P0092_02285: 16S ribosomal RNA [K01977]
P0092_04810: 16S ribosomal RNA [K01977]
P0092_07075: 16S ribosomal RNA [K01977]
P0092_07955: 16S ribosomal RNA [K01977]
P0092_08535: 16S ribosomal RNA [K01977]
P0092_10590: 16S ribosomal RNA [K01977]
P0092_21605: 16S ribosomal RNA [K01977]
P0092_21985: 16S ribosomal RNA [K01977]
P0092_02295: 23S ribosomal RNA [K01980]
P0092_04815: 23S ribosomal RNA [K01980]
P0092_07085: 23S ribosomal RNA [K01980]
P0092_07965: 23S ribosomal RNA [K01980]
P0092_08545: 23S ribosomal RNA [K01980]
P0092_10595: 23S ribosomal RNA [K01980]
P0092_21595: 23S ribosomal RNA [K01980]
P0092_21980: 23S ribosomal RNA [K01980]
rrf (P0092_02300): 5S ribosomal RNA [K01985]
rrf (P0092_04820): 5S ribosomal RNA [K01985]
rrf (P0092_07090): 5S ribosomal RNA [K01985]
rrf (P0092_07970): 5S ribosomal RNA [K01985]
rrf (P0092_08550): 5S ribosomal RNA [K01985]
rrf (P0092_10600): 5S ribosomal RNA [K01985]
rrf (P0092_21590): 5S ribosomal RNA [K01985]
rrf (P0092_21975): 5S ribosomal RNA [K01985]
P0092_12045: bifunctional 4-hydroxy-3-methylbut-2-enyl diphosphate reductase/30S ribosomal protein S1 [K02945]
rpsB (P0092_07510): 30S ribosomal protein S2 [K02967]
rpsC (P0092_02340): 30S ribosomal protein S3 [K02982]
rpsD (P0092_02450): 30S ribosomal protein S4 [K02986]
rpsE (P0092_02395): 30S ribosomal protein S5 [K02988]
rpsF (P0092_00325): 30S ribosomal protein S6 [K02990]
rpsG (P0092_01860): 30S ribosomal protein S7 [K02992]
rpsH (P0092_02380): 30S ribosomal protein S8 [K02994]
rpsI (P0092_02495): 30S ribosomal protein S9 [K02996]
rpsJ (P0092_02305): 30S ribosomal protein S10 [K02946]
rpsK (P0092_02445): 30S ribosomal protein S11 [K02948]
rpsL (P0092_01855): 30S ribosomal protein S12 [K02950]
rpsM (P0092_02440): 30S ribosomal protein S13 [K02952]
P0092_02375: type Z 30S ribosomal protein S14 [K02954]
rpsO (P0092_11910): 30S ribosomal protein S15 [K02956]
rpsP (P0092_10315): 30S ribosomal protein S16 [K02959]
rpsQ (P0092_02355): 30S ribosomal protein S17 [K02961]
rpsR (P0092_00335): 30S ribosomal protein S18 [K02963]
rpsS (P0092_02330): 30S ribosomal protein S19 [K02965]
rpsT (P0092_13460): 30S ribosomal protein S20 [K02968]
rpsU (P0092_14040): 30S ribosomal protein S21 [K02970]
rplA (P0092_01820): 50S ribosomal protein L1 [K02863]
rplB (P0092_02325): 50S ribosomal protein L2 [K02886]
rplC (P0092_02310): 50S ribosomal protein L3 [K02906]
rplD (P0092_02315): 50S ribosomal protein L4 [K02926]
rplE (P0092_02370): 50S ribosomal protein L5 [K02931]
rplF (P0092_02385): 50S ribosomal protein L6 [K02933]
P0092_01850: ribosomal L7Ae/L30e/S12e/Gadd45 family protein [K07590]
rplI (P0092_00375): 50S ribosomal protein L9 [K02939]
rplJ (P0092_01825): 50S ribosomal protein L10 [K02864]
rplK (P0092_01815): 50S ribosomal protein L11 [K02867]
rplL (P0092_01830): 50S ribosomal protein L7/L12 [K02935]
rplM (P0092_02490): 50S ribosomal protein L13 [K02871]
rplN (P0092_02360): 50S ribosomal protein L14 [K02874]
rplO (P0092_02405): 50S ribosomal protein L15 [K02876]
rplP (P0092_02345): 50S ribosomal protein L16 [K02878]
P0092_02460: bL17 family ribosomal protein [K02879]
rplR (P0092_02390): 50S ribosomal protein L18 [K02881]
rplS (P0092_10365): 50S ribosomal protein L19 [K02884]
rplT (P0092_05720): 50S ribosomal protein L20 [K02887]
rplU (P0092_05765): 50S ribosomal protein L21 [K02888]
rplV (P0092_02335): 50S ribosomal protein L22 [K02890]
rplW (P0092_02320): 50S ribosomal protein L23 [K02892]
rplX (P0092_02365): 50S ribosomal protein L24 [K02895]
rpmA (P0092_05775): 50S ribosomal protein L27 [K02899]
rpmB (P0092_12835): 50S ribosomal protein L28 [K02902]
rpmC (P0092_02350): 50S ribosomal protein L29 [K02904]
rpmD (P0092_02400): 50S ribosomal protein L30 [K02907]
rpmE (P0092_21295): 50S ribosomal protein L31 [K02909]
rpmF (P0092_14245): 50S ribosomal protein L32 [K02911]
rpmG (P0092_01800): 50S ribosomal protein L33 [K02913]
rpmH (P0092_22035): 50S ribosomal protein L34 [K02914]
rpmI (P0092_05715): 50S ribosomal protein L35 [K02916]
rpmJ (P0092_02435): 50S ribosomal protein L36 [K02919]
